EMBL GEMs Wenyingzhuangia fucanilytica CZ1127: Tyrosine, Tryptophan, and Phenylalanine Metabolism
Organism: Wenyingzhuangia fucanilytica CZ1127
20 reactions and 19 genes.
The model file names no subsystems; reactions are grouped by the subsystem or pathway that their identifiers have in BiGG, VMH, KEGG or MetaCyc, so a group may be only a fragment of its pathway.

1. 3-deoxy-D-arabino-heptulosonate 7-phosphate synthetase, EC 2.5.1.54
   D-Erythrose 4-phosphate + H2O + Phosphoenolpyruvate → 2-Dehydro-3-deoxy-D-arabino-heptonate 7-phosphate + Phosphate  (cytosol)
   Genes: WP_068824088.1

2. 3-dehydroquinate synthase, EC 4.2.3.4
   2-Dehydro-3-deoxy-D-arabino-heptonate 7-phosphate → 3-Dehydroquinate + Phosphate  (cytosol)
   Genes: WP_068825579.1

3. 3-dehydroquinate dehydratase, irreversible, EC 4.2.1.10
   3-Dehydroquinate → 3-Dehydroshikimate + H2O  (cytosol)
   Genes: WP_068826312.1

4. Shikimate dehydrogenase, EC 1.1.1.282
   3-Dehydroshikimate + H+ + NADPH ⇌ NADP+ + Shikimate  (cytosol)
   Genes: WP_068824246.1

5. Shikimate kinase, EC 2.7.1.71
   ATP + Shikimate → ADP + H+ + Shikimate 5-phosphate  (cytosol)
   Genes: WP_068824410.1

6. 3-phosphoshikimate 1-carboxyvinyltransferase, EC 2.5.1.19
   Phosphoenolpyruvate + Shikimate 5-phosphate ⇌ 5-O-(1-Carboxyvinyl)-3-phosphoshikimate + Phosphate  (cytosol)
   Genes: WP_068827753.1

7. Chorismate synthase, EC 4.2.3.5
   5-O-(1-Carboxyvinyl)-3-phosphoshikimate → Chorismate + Phosphate  (cytosol)
   Genes: WP_068826958.1

8. Anthranilate synthase, EC 4.1.3.27
   Chorismate + L-Glutamine → Anthranilate + L-Glutamate + H+ + Pyruvate  (cytosol)
   Genes: WP_068823983.1 or WP_068823985.1 or (WP_068823983.1 and WP_068823984.1)

9. Anthranilate phosphoribosyltransferase, EC 2.4.2.18
   Anthranilate + 5-Phospho-alpha-D-ribose 1-diphosphate → Diphosphate + N-(5-Phospho-D-ribosyl)anthranilate  (cytosol)
   Genes: WP_068823983.1 or WP_068823985.1

10. Phosphoribosylanthranilate isomerase (irreversible), EC 5.3.1.24
   N-(5-Phospho-D-ribosyl)anthranilate → 1-(2-Carboxyphenylamino)-1-deoxy-D-ribulose 5-phosphate  (cytosol)
   Genes: WP_068828569.1

11. Indole-3-glycerol-phosphate synthase, EC 4.1.1.48
   1-(2-Carboxyphenylamino)-1-deoxy-D-ribulose 5-phosphate + H+ → C'-(3-Indolyl)-glycerol 3-phosphate + CO2 + H2O  (cytosol)
   Genes: WP_068823986.1

12. Tryptophan synthase (indoleglycerol phosphate), EC 4.2.1.20
   C'-(3-Indolyl)-glycerol 3-phosphate + L-Serine → Glyceraldehyde 3-phosphate + H2O + L-Tryptophan  (cytosol)
   Genes: WP_068823988.1 or (WP_068823987.1 and WP_068823988.1)

13. Tryptophan synthase (indoleglycerol phosphate), EC 4.2.1.20
   C'-(3-Indolyl)-glycerol 3-phosphate → Glyceraldehyde 3-phosphate + Indole  (cytosol)
   Genes: WP_068823988.1

14. Tryptophan synthase (indole), EC 4.2.1.20
   Indole + L-Serine → H2O + L-Tryptophan  (cytosol)
   Genes: WP_068823987.1

15. Phenylalanine transaminase, EC 2.6.1.9
   2-Oxoglutarate + L-Phenylalanine ⇌ L-Glutamate + Phenylpyruvate  (cytosol)
   Genes: WP_068823878.1 or WP_068828575.1 or WP_068828581.1

16. Tyrosine transaminase, EC 2.6.1.1, 2.6.1.5, 2.6.1.57
   2-Oxoglutarate + L-Tyrosine ⇌ 3-(4-Hydroxyphenyl)pyruvate + L-Glutamate  (cytosol)
   Genes: WP_068823878.1 or WP_068828575.1 or WP_068828581.1

17. Indolepyruvate ferredoxin oxidoreductase (phenylpyvurate)
   CoA + Phenylpyruvate + Ferredoxin (oxidized form 4:2) ⇌ CO2 + H+ + Phenylacetyl-CoA + Ferredoxin (reduced form 4:2)  (cytosol)

18. Chorismate mutase, EC 5.4.99.5
   Chorismate → Prephenate  (cytosol)
   Genes: WP_068824086.1 or WP_068824088.1

19. Prephenate dehydrogenase, EC 1.3.1.12
   NAD+ + Prephenate → 3-(4-Hydroxyphenyl)pyruvate + CO2 + NADH  (cytosol)
   Genes: WP_068824087.1

20. Prephenate dehydratase, EC 4.2.1.91
   H+ + Prephenate → CO2 + H2O + Phenylpyruvate  (cytosol)
   Genes: WP_068824086.1

Genes: WP_068823983.1, WP_068823985.1, WP_068823984.1, WP_068824086.1, WP_068824088.1, WP_068826958.1, WP_068825579.1, WP_068826312.1, WP_068823986.1, WP_068823878.1, WP_068828575.1, WP_068828581.1, WP_068824087.1, WP_068828569.1, WP_068827753.1, WP_068824246.1, WP_068824410.1, WP_068823988.1, WP_068823987.1